Non-homologous end-joining - Streptomyces griseorubiginosus
KEGG pathway sge03450
Organism: Streptomyces griseorubiginosus (Prokaryotes > Bacteria > Actinomycetota > Streptomyces)
Projected from a reference pathway through KEGG orthologs, so not all of it need apply to this organism.
Class: Genetic Information Processing > Replication and repair

Nonhomologous end joining (NHEJ) eliminates DNA double-strand breaks (DSBs) by direct ligation. NHEJ involves binding of the KU heterodimer to double-stranded DNA ends, recruitment of DNA-PKcs (MRX complex in yeast), processing of ends, and recruitment of the DNA ligase IV (LIG4)-XRCC4 complex, which brings about ligation. A recent study shows that bacteria accomplish NHEJ using just two proteins (Ku and DNA ligase), whereas eukaryotes require many factors. NHEJ repairs DSBs at all stages of the cell cycle, bringing about the ligation of two DNA DSBs without the need for sequence homology, and so is error-prone.

Genes:
ku (DWG14_02829): Non-homologous end joining protein Ku [K10979]
ligD_2 (DWG14_01709): Multifunctional non-homologous end joining DNA repair protein LigD [K01971; EC 6.5.1.1]
ligD_3 (DWG14_02830): Multifunctional non-homologous end joining protein LigD [K01971; EC 6.5.1.1]
ligD_4 (DWG14_07975): Multifunctional non-homologous end joining protein LigD [K01971; EC 6.5.1.1]
